Reactions with no subsystem in synthetic bacterium JCVI-Syn3A
Subsystem of mmsyn_V5_bmb_sw_exnh3_06 (c-mayer/ECMproject), a genome-scale metabolic model of synthetic bacterium JCVI-Syn3A. It holds 61 reactions and 41 genes.

1. GAPDP
   Glyceraldehyde 3-phosphate + H2O + NADP+ => 3-Phospho-D-glycerate + 2 H+ + NADPH  (cytosol)
   Genes: MMSYN1_0451

2. PGK2
   3-Phospho-D-glyceroyl phosphate + DADP <=> 3-Phospho-D-glycerate + DATP  (cytosol)
   Genes: MMSYN1_0606

3. PGK3
   3-Phospho-D-glyceroyl phosphate + GDP <=> 3-Phospho-D-glycerate + GTP  (cytosol)
   Genes: MMSYN1_0606

4. PGK4
   3-Phospho-D-glyceroyl phosphate + DGDP <=> 3-Phospho-D-glycerate + DGTP  (cytosol)
   Genes: MMSYN1_0606

5. DNAP
   137 ATP + 38 DATP + 12 DCTP + 12 DGTP + 38 DTTP + 137 H2O => DNA + 137 ADP + 137 H+ + 137 Phosphate + 100 Diphosphate  (cytosol)

6. BIOMASS
   0.022954 1,2-diacylglycerol + 2.1e-05 Acyl carrier protein + 0.001776 DNA + 0.005039 RNA + 0.008658 L-Alanine + 0.002484 L-Arginine + 0.006266 L-Asparagine + 0.005442 L-Aspartate + 25.0033 ATP + 0.004658 Calcium + 0.039664 cholesterol + 0.055853 Chloride + 0.02097 cardiolipin + 0.000158 CoA + 0.001095 CTP + 0.000621 L-Cysteine + 1e-06 dUTPase + 5.7e-05 DATP + 3.8e-05 DCTP + 2.2e-05 DGTP + 6.8e-05 DTTP + 0.020433 fatty acid + 0.00021 FAD + 0.017299 Gal-DAG + 0.003283 L-Glutamine + 0.005754 L-Glutamate + 0.009022 Glycine + 0.00219 GTP + 25 H2O + 0.001213 L-Histidine + 0.008749 L-Isoleucine + 0.84016 Potassium + 0.008533 L-Leucine + 0.004288 lipogalactan + 0.009073 L-Lysine + 0.001765 L-Methionine + 0.00021 5,10-methenyltetrahydrofolate tri-L-glutamate + 0.007763 Magnesium + 0.057153 Sodium + 0.000105 NADP+ + 0.039359 phosphatidylglycerol + 0.002961 L-Phenylalanine + 0.003023 L-Proline + 0.012567 protein + 0.00021 pyridoxal phosphate + 0.006713 L-Serine + 0.006344 spermine + 0.006481 triacylglycerol + 0.00021 thiamin diphosphate + 0.006002 L-Threonine + 0.000415 L-Tryptophan + 0.002284 L-Tyrosine + 0.00219 UTP + 0.007066 L-Valine => 25 ADP + Biomass: total + 25 H+ + 24.9609 Phosphate  (cytosol)

7. NADH oxidase, EC 1.6.3.1, 1.6.3.3
   2 H+ + 2 NADH + O2 => 2 H2O + 2 NAD+  (cytosol)

8. DGSNK
   ATP + Deoxyguanosine => ADP + DGMP + H+  (cytosol)
   Genes: MMSYN1_0330 or MMSYN1_0382

9. DCYTK
   ATP + Deoxycytidine => ADP + DCMP + H+  (cytosol)
   Genes: MMSYN1_0330 or MMSYN1_0382

10. TMPK
   ATP + DTMP => ADP + DTDP  (cytosol)
   Genes: MMSYN1_0045

11. PYK8
   DTDP + H+ + Phosphoenolpyruvate => DTTP + Pyruvate  (cytosol)
   Genes: MMSYN1_0221

12. PDH_E1
   H+ + lipoyl-PdhC + Pyruvate => S-acetyldihydrolipoyl-PdhC + CO2  (cytosol)

13. PDH_E2
   S-acetyldihydrolipoyl-PdhC + CoA => Acetyl-CoA + dihydrolipoyl-PdhC  (cytosol)
   Genes: MMSYN1_0227

14. PDH_E3
   dihydrolipoyl-PdhC + NAD+ => H+ + lipoyl-PdhC + NADH  (cytosol)
   Genes: MMSYN1_0228

15. PDH_acald
   Acetaldehyde + CoA + lipoyl-PdhC => Acetyl-CoA + dihydrolipoyl-PdhC  (cytosol)
   Genes: MMSYN1_0227

16. PYK9
   DUDP + H+ + Phosphoenolpyruvate => DUTP + Pyruvate  (cytosol)
   Genes: MMSYN1_0221

17. CTPDP
   CTP + H2O => CMP + H+ + Diphosphate  (cytosol)

18. FAKr
   ATP + fatty acid => ADP + acyl phosphate  (cytosol)
   Genes: MMSYN1_0420 and MMSYN1_0616 and MMSYN1_0617

19. ACPPAT
   Acyl carrier protein + acyl phosphate => ACP-R + Phosphate  (cytosol)
   Genes: MMSYN1_0419

20. APG3PAT
   acyl phosphate + Glycerol 3-phosphate => 1-acyl-glycerol 3-phosphate + Phosphate  (cytosol)
   Genes: MMSYN1_0117

21. DASYN
   CTP + H+ + phosphatidic acid => CDP-diacylglycerol + Diphosphate  (cytosol)
   Genes: MMSYN1_0304

22. PGSA
   CDP-diacylglycerol + Glycerol 3-phosphate => CMP + H+ + phosphatidylglycerol 3-phosphate  (cytosol)
   Genes: MMSYN1_0875

23. PGPP
   H2O + phosphatidylglycerol 3-phosphate => phosphatidylglycerol + Phosphate  (cytosol)
   Genes: MMSYN1_0214

24. CLPNS
   2 phosphatidylglycerol => cardiolipin + Glycerol  (cytosol)
   Genes: MMSYN1_0147

25. PAPA
   H2O + phosphatidic acid => 1,2-diacylglycerol + Phosphate  (cytosol)

26. DAGGALT
   1,2-diacylglycerol + UDP-galactofuranose => Gal-DAG + H+ + UDP  (cytosol)
   Genes: MMSYN1_0114 or MMSYN1_0697

27. DAGPST
   1,2-diacylglycerol + UDP-galactan => H+ + lipogalactan + UDP  (cytosol)
   Genes: MMSYN1_0114

28. PSSYN
   88 UDP-galactofuranose => 87 H+ + 87 UDP + UDP-galactan  (cytosol)
   Genes: MMSYN1_0113

29. ALA4P
   Tetra-L-alanine + 3 H2O => 4 L-Alanine  (cytosol)
   Genes: MMSYN1_0133 or MMSYN1_0305 or MMSYN1_0444 or MMSYN1_0479

30. ASN4P
   Tetra-L-asparagine + 3 H2O => 4 L-Asparagine  (cytosol)
   Genes: MMSYN1_0133 or MMSYN1_0305 or MMSYN1_0444 or MMSYN1_0479

31. GLNTRAT2
   L-Asparagine + ATP + L-glutamyl-tRNA(Gln) + H2O => ADP + L-Aspartate + L-Glutaminyl-tRNA(Gln) + H+ + Phosphate  (cytosol)
   Genes: MMSYN1_0687 and MMSYN1_0688 and MMSYN1_0689

32. Protein_transl
   23 L-Alanyl-tRNA(Ala) + 12 L-Arginyl-tRNA(Arg) + 27 L-Asparaginyl-tRNA(Asn) + 23 L-Aspartyl-tRNA(Asp) + 896 ATP + 2 L-Cysteinyl-tRNA(Cys) + N-formylmethionyl-tRNA(Met) + 15 L-Glutaminyl-tRNA(Gln) + 27 L-Glutamyl-tRNA(Glu) + 21 Glycyl-tRNA(Gly) + 899 H2O + 5 L-Histidyl-tRNA(His) + 36 L-Isoleucyl-tRNA(Ile) + 36 L-Leucyl-tRNA(Leu) + 39 L-lysyl-tRNA(Lys) + 7 L-methionyl-tRNA(Met) + 16 L-Phenylalanyl-tRNA(Phe) + 11 L-Prolyl-tRNA(Pro) + 23 L-Seryl-tRNA(Ser) + 22 L-Threonyl-tRNA(Thr) + 3 L-Tryptophanyl-tRNA(Trp) + 13 L-Tyrosyl-tRNA(Tyr) + 24 L-Valyl-tRNA(Val) => 896 ADP + Formate + 1282 H+ + L-Methionine + 896 Phosphate + protein + 23 TRNA(Ala) + 12 TRNA(Arg) + 27 TRNA(Asn) + 23 TRNA(Asp) + 2 TRNA(Cys) + 15 TRNA(Gln) + 27 tRNA(Glu) + 21 TRNA(Gly) + 5 TRNA(His) + 36 TRNA(Ile) + 36 TRNA(Leu) + 39 TRNA(Lys) + 8 TRNA(Met) + 16 TRNA(Phe) + 11 TRNA(Pro) + 23 TRNA(Ser) + 22 TRNA(Thr) + 3 TRNA(Trp) + 13 TRNA(Tyr) + 24 TRNA(Val)  (cytosol)
   Genes: MMSYN1_0201 and MMSYN1_0650

33. Protein_degrad
   225 ATP + 609 H2O + protein => 225 ADP + 23 L-Alanine + 12 L-Arginine + 27 L-Asparagine + 23 L-Aspartate + 2 L-Cysteine + 15 L-Glutamine + 27 L-Glutamate + 21 Glycine + 225 H+ + 5 L-Histidine + 36 L-Isoleucine + 36 L-Leucine + 39 L-Lysine + 7 L-Methionine + 16 L-Phenylalanine + 225 Phosphate + 11 L-Proline + 23 L-Serine + 22 L-Threonine + 3 L-Tryptophan + 13 L-Tyrosine + 24 L-Valine  (cytosol)
   Genes: MMSYN1_0394

34. CTPSDUMP
   ATP + DUMP + L-Glutamine + H2O => ADP + DCMP + L-Glutamate + 2 H+ + Phosphate  (cytosol)
   Genes: MMSYN1_0129

35. 5FTHFPGS
   5-Formyltetrahydrofolate + 2 ATP + 2 L-Glutamate => 5-formyltetrahydrofolate tri-L-glutamate + 2 ADP + 2 H+ + 2 Phosphate  (cytosol)
   Genes: MMSYN1_0823

36. GHMT
   L-Serine + tetrahydrofolate tri-L-glutamate => Glycine + H2O + 5,10-methylenetetrahydrofolate tri-L-glutamate  (cytosol)
   Genes: MMSYN1_0799

37. ACP_transl
   2 L-Alanyl-tRNA(Ala) + 3 L-Arginyl-tRNA(Arg) + 3 L-Asparaginyl-tRNA(Asn) + 8 L-Aspartyl-tRNA(Asp) + 169 ATP + N-formylmethionyl-tRNA(Met) + 3 L-Glutaminyl-tRNA(Gln) + 6 L-Glutamyl-tRNA(Glu) + 3 Glycyl-tRNA(Gly) + 172 H2O + 7 L-Isoleucyl-tRNA(Ile) + 13 L-Leucyl-tRNA(Leu) + 7 L-lysyl-tRNA(Lys) + 2 L-methionyl-tRNA(Met) + L-Phenylalanyl-tRNA(Phe) + 6 L-Seryl-tRNA(Ser) + 3 L-Threonyl-tRNA(Thr) + L-Tyrosyl-tRNA(Tyr) + 4 L-Valyl-tRNA(Val) => 169 ADP + apoprotein (acyl carrier protein) + Formate + 242 H+ + L-Methionine + 169 Phosphate + 2 TRNA(Ala) + 3 TRNA(Arg) + 3 TRNA(Asn) + 8 TRNA(Asp) + 3 TRNA(Gln) + 6 tRNA(Glu) + 3 TRNA(Gly) + 7 TRNA(Ile) + 13 TRNA(Leu) + 7 TRNA(Lys) + 3 TRNA(Met) + TRNA(Phe) + 6 TRNA(Ser) + 3 TRNA(Thr) + TRNA(Tyr) + 4 TRNA(Val)  (cytosol)
   Genes: MMSYN1_0201 and MMSYN1_0621 and MMSYN1_0650

38. dUTPase_transl
   4 L-Alanyl-tRNA(Ala) + 2 L-Arginyl-tRNA(Arg) + 28 L-Asparaginyl-tRNA(Asn) + 9 L-Aspartyl-tRNA(Asp) + 387 ATP + 2 L-Cysteinyl-tRNA(Cys) + N-formylmethionyl-tRNA(Met) + 9 L-Glutaminyl-tRNA(Gln) + 13 L-Glutamyl-tRNA(Glu) + 3 Glycyl-tRNA(Gly) + 389 H2O + L-Histidyl-tRNA(His) + 22 L-Isoleucyl-tRNA(Ile) + 16 L-Leucyl-tRNA(Leu) + 15 L-lysyl-tRNA(Lys) + 12 L-Phenylalanyl-tRNA(Phe) + L-Prolyl-tRNA(Pro) + 9 L-Seryl-tRNA(Ser) + 5 L-Threonyl-tRNA(Thr) + 3 L-Tryptophanyl-tRNA(Trp) + 10 L-Tyrosyl-tRNA(Tyr) + 2 L-Valyl-tRNA(Val) => 387 ADP + dUTPase + Formate + 554 H+ + 387 Phosphate + 4 TRNA(Ala) + 2 TRNA(Arg) + 28 TRNA(Asn) + 9 TRNA(Asp) + 2 TRNA(Cys) + 9 TRNA(Gln) + 13 tRNA(Glu) + 3 TRNA(Gly) + TRNA(His) + 22 TRNA(Ile) + 16 TRNA(Leu) + 15 TRNA(Lys) + TRNA(Met) + 12 TRNA(Phe) + TRNA(Pro) + 9 TRNA(Ser) + 5 TRNA(Thr) + 3 TRNA(Trp) + 10 TRNA(Tyr) + 2 TRNA(Val)  (cytosol)
   Genes: MMSYN1_0201 and MMSYN1_0447

39. LEU4P
   3 H2O + Tetra-L-leucine => 4 L-Leucine  (cytosol)
   Genes: MMSYN1_0133 or MMSYN1_0305 or MMSYN1_0444 or MMSYN1_0479

40. GLN4P
   Tetra-L-glutamine + 3 H2O => 4 L-Glutamine  (cytosol)
   Genes: MMSYN1_0133 or MMSYN1_0305 or MMSYN1_0444 or MMSYN1_0479

41. HIS4P
   3 H2O + Tetra-L-histidine => 4 L-Histidine  (cytosol)
   Genes: MMSYN1_0133 or MMSYN1_0305 or MMSYN1_0444 or MMSYN1_0479

42. LYS4P
   3 H2O + Tetra-L-lysine => 4 L-Lysine  (cytosol)
   Genes: MMSYN1_0133 or MMSYN1_0305 or MMSYN1_0444 or MMSYN1_0479

43. PRO4P
   3 H2O + Tetra-L-proline => 4 L-Proline  (cytosol)
   Genes: MMSYN1_0133 or MMSYN1_0305 or MMSYN1_0444 or MMSYN1_0479

44. PHE4P
   3 H2O + Tetra-L-phenylalanine => 4 L-Phenylalanine  (cytosol)
   Genes: MMSYN1_0133 or MMSYN1_0305 or MMSYN1_0444 or MMSYN1_0479

45. THR4P
   3 H2O + Tetra-L-threonine => 4 L-Threonine  (cytosol)
   Genes: MMSYN1_0133 or MMSYN1_0305 or MMSYN1_0444 or MMSYN1_0479

46. TRP4P
   3 H2O + Tetra-L-tryptophan => 4 L-Tryptophan  (cytosol)
   Genes: MMSYN1_0133 or MMSYN1_0305 or MMSYN1_0444 or MMSYN1_0479

47. TYR4P
   3 H2O + Tetra-L-tyrosine => 4 L-Tyrosine  (cytosol)
   Genes: MMSYN1_0133 or MMSYN1_0305 or MMSYN1_0444 or MMSYN1_0479

48. VAL4P
   3 H2O + Tetra-L-valine => 4 L-Valine  (cytosol)
   Genes: MMSYN1_0133 or MMSYN1_0305 or MMSYN1_0444 or MMSYN1_0479

49. SER4P
   3 H2O + Tetra-L-serine => 4 L-Serine  (cytosol)
   Genes: MMSYN1_0133 or MMSYN1_0305 or MMSYN1_0444 or MMSYN1_0479

50. MET4P
   3 H2O + Tetra-L-methionine => 4 L-Methionine  (cytosol)
   Genes: MMSYN1_0133 or MMSYN1_0305 or MMSYN1_0444 or MMSYN1_0479

51. NCTPPRT
   H+ + Nicotinate + 5-Phospho-alpha-D-ribose 1-diphosphate => Nicotinate D-ribonucleotide + Diphosphate  (cytosol)
   Genes: MMSYN1_0614

52. NADS
   ATP + Deamino-NAD+ + NH3 => AMP + NAD+ + Diphosphate  (cytosol)
   Genes: MMSYN1_0378

53. NADHK
   ATP + NADH => ADP + H+ + NADPH  (cytosol)
   Genes: MMSYN1_0259

54. MTHFC
   H2O + 5,10-methenyltetrahydrofolate tri-L-glutamate => 10-formyltetrahydrofolate tri-L-glutamate + H+  (cytosol)
   Genes: MMSYN1_0684

55. RNAP
   68 ATP + 20 CTP + 25 GTP + 41 H2O + 28 UTP => RNA + 41 ADP + 41 H+ + 41 Phosphate + 100 Diphosphate  (cytosol)

56. RNA_degrad
   RNA + 100 H2O => 27 AMP + 20 CMP + 25 GMP + 100 H+ + 28 UMP  (cytosol)

57. Kt6
   ATP [cytosol] + H2O [cytosol] + Potassium [extracellular space] + Sodium [cytosol] => ADP [cytosol] + H+ [cytosol] + Potassium [cytosol] + Sodium [extracellular space] + Phosphate [cytosol]
   Genes: MMSYN1_0685 and MMSYN1_0686

58. PYK7
   DCDP + H+ + Phosphoenolpyruvate => DCTP + Pyruvate  (cytosol)
   Genes: MMSYN1_0221

59. DCTPDP
   DCTP + H2O => DCMP + H+ + Diphosphate  (cytosol)

60. DCTPMP
   DCTP + H2O => DCDP + H+ + Phosphate  (cytosol)

61. DCDPMP
   DCDP + H2O => DCMP + H+ + Phosphate  (cytosol)